DTDP-L-rhamnose biosynthesis in Anaerobacillus alkalilacustris

Class: Carbohydrate biosynthesis. Proteins placed by automatic annotation (unreviewed entries).

Member: dTDP-4-dehydrorhamnose 3,5-epimerase (EC 5.1.3.13). Genes: BKP37_16535 (A0A1S2LFE7)
  dTDP-4-dehydro-6-deoxy-alpha-D-glucose = dTDP-4-dehydro-beta-L-rhamnose [RHEA:16969]
Other members. Genes: BKP37_17925 (A0A1S2LD38), BKP37_16540 (A0A1S2LG79)
